Organism: Rattus norvegicus

Receptors in cell-cell communication lists:
- [this ligand] (Roundabout homolog 1): listed by ConnectomeDB2025; inferred from the human pair; PMID 12504588
- Robo2: listed by ConnectomeDB2025; inferred from the human pair; PMID 12504588
- Robo3: listed by ConnectomeDB2025; inferred from the human pair; PMID 16226035

Ligand: Robo1
Protein name: Roundabout homolog 1